Organism: Triticum turgidum
Source: MapMan bin assignment (PLAZA 5.0)

Genes assigned to this bin (2):
- TRITD6Bv1G144240
- TRITD6Av1G157660

MapMan bin: Lipid metabolism > glycerolipid biosynthesis > diacylglycerol > phosphatidate phosphatase (LPP-beta)
Identifier: 5.2.2.2
Parent bin: Lipid metabolism > glycerolipid biosynthesis > diacylglycerol
